Pathway: Carbon fixation in photosynthetic organisms - Komagataella phaffii
KEGG pathway ppa00710
Organism: Komagataella phaffii (Eukaryotes > Fungi > Ascomycetes > Pichiomycetes)
Derived from the reference map by orthology, which does not show that the pathway is active here.
Class: Metabolism > Energy metabolism

Reductive pentose phosphate cycle (Calvin cycle) (module M00165, partly present)
1. CO2 + D-Ribulose 1,5-bisphosphate => 3-Phospho-D-glycerate. Reaction R00024. No gene is listed for this step.
2. 3-Phospho-D-glycerate => 3-Phospho-D-glyceroyl phosphate. ATP + 3-Phospho-D-glycerate <=> ADP + 3-Phospho-D-glyceroyl phosphate (R01512, EC 2.7.2.3). Catalysed by phosphoglycerate kinase: PAS_chr1-4_0292.
3. 3-Phospho-D-glyceroyl phosphate => D-Glyceraldehyde 3-phosphate. D-Glyceraldehyde 3-phosphate + Orthophosphate + NAD+ <=> 3-Phospho-D-glyceroyl phosphate + NADH + H+ (R01061, EC 1.2.1.12). Catalysed by glyceraldehyde 3-phosphate dehydrogenase (phosphorylating): PAS_chr2-1_0437.
4. D-Glyceraldehyde 3-phosphate <=> Glycerone phosphate (R01015, EC 5.3.1.1). Catalysed by triosephosphate isomerase (TIM): PAS_chr3_0951.
5. D-Glyceraldehyde 3-phosphate + Glycerone phosphate => D-Fructose 1,6-bisphosphate. D-Fructose 1,6-bisphosphate <=> Glycerone phosphate + D-Glyceraldehyde 3-phosphate (R01068, EC 4.1.2.13). Catalysed by fructose-bisphosphate aldolase, class II: PAS_chr1-1_0072, PAS_chr1-1_0319.
6. D-Fructose 1,6-bisphosphate => D-Fructose 6-phosphate. D-Fructose 1,6-bisphosphate + H2O <=> D-Fructose 6-phosphate + Orthophosphate (R00762, EC 3.1.3.11). Catalysed by fructose-1,6-bisphosphatase I: PAS_chr3_0868.
7. D-Fructose 6-phosphate + D-Glyceraldehyde 3-phosphate <=> D-Erythrose 4-phosphate + D-Xylulose 5-phosphate (R01067, EC 2.2.1.1). Catalysed by transketolase: PAS_chr1-4_0150.
8. D-Erythrose 4-phosphate + Glycerone phosphate => Sedoheptulose 1,7-bisphosphate. Sedoheptulose 1,7-bisphosphate <=> Glycerone phosphate + D-Erythrose 4-phosphate (R01829, EC 4.1.2.13). Catalysed by fructose-bisphosphate aldolase, class II: PAS_chr1-1_0072, PAS_chr1-1_0319.
9. From the product of step 7: D-Erythrose 4-phosphate + D-Fructose 6-phosphate => Sedoheptulose 7-phosphate + D-Glyceraldehyde 3-phosphate. Sedoheptulose 7-phosphate + D-Glyceraldehyde 3-phosphate <=> D-Erythrose 4-phosphate + D-Fructose 6-phosphate (R08575, EC 2.2.1.2). Catalysed by transaldolase: PAS_chr2-2_0337, PAS_chr2-2_0338.
10. From the product of step 8: Sedoheptulose 1,7-bisphosphate => Sedoheptulose 7-phosphate. Reaction R01845. No gene is listed for this step.
11. Sedoheptulose 7-phosphate + D-Glyceraldehyde 3-phosphate <=> D-Ribose 5-phosphate + D-Xylulose 5-phosphate (R01641, EC 2.2.1.1). Catalysed by transketolase: PAS_chr1-4_0150.
12. D-Ribose 5-phosphate <=> D-Ribulose 5-phosphate (R01056, EC 5.3.1.6). Catalysed by ribose 5-phosphate isomerase A: PAS_chr4_0212, PAS_chr4_0213.
13. From the product of step 11: D-Xylulose 5-phosphate => D-Ribulose 5-phosphate. Reaction R01529. No gene is listed for this step.
14. D-Ribulose 5-phosphate => D-Ribulose 1,5-bisphosphate. Reaction R01523. No gene is listed for this step.

C4-dicarboxylic acid cycle, phosphoenolpyruvate carboxykinase type (module M00170, partly present)
1. Phosphoenolpyruvate => Oxaloacetate. Reaction R00345. No gene is listed for this step.
2. Oxaloacetate <=> L-Aspartate. L-Aspartate + 2-Oxoglutarate <=> Oxaloacetate + L-Glutamate (R00355, EC 2.6.1.1). Catalysed by aspartate aminotransferase, cytoplasmic: PAS_chr4_0974; aspartate aminotransferase, mitochondrial: Cytosolic aspartate aminotransferase (PAS_chr1-1_0200).
3. L-Aspartate <=> Oxaloacetate. Reaction R00355 (PAS_chr4_0974, Cytosolic aspartate aminotransferase), as in step 2 of module M00170.
4. Oxaloacetate => Phosphoenolpyruvate. ATP + Oxaloacetate <=> ADP + Phosphoenolpyruvate + CO2 (R00341, EC 4.1.1.49). Catalysed by phosphoenolpyruvate carboxykinase (ATP): PAS_FragB_0061.

Further reactions
- Oxaloacetate => (S)-Malate. (S)-Malate + NAD+ <=> Oxaloacetate + NADH + H+ (R00342, EC 1.1.1.37). Catalysed by malate dehydrogenase: PAS_chr2-1_0238, PAS_chr4_0815.
- Pyruvate <=> L-Alanine. L-Alanine + 2-Oxoglutarate <=> Pyruvate + L-Glutamate (R00258, EC 2.6.1.2). Catalysed by alanine transaminase: PAS_chr3_0482.

Compounds on the reference map, across all species
H2O; CO2; Pyruvate; Oxaloacetate; L-Alanine; L-Aspartate; Phosphoenolpyruvate; D-Fructose 6-phosphate; Glycerone phosphate; D-Ribose 5-phosphate; D-Glyceraldehyde 3-phosphate; (S)-Malate; 3-Phospho-D-glycerate; D-Ribulose 5-phosphate; D-Xylulose 5-phosphate; 3-Phospho-D-glyceroyl phosphate; D-Erythrose 4-phosphate; D-Fructose 1,6-bisphosphate; Sedoheptulose 1,7-bisphosphate; D-Ribulose 1,5-bisphosphate; Sedoheptulose 7-phosphate

Related pathways
- Glycolysis / Gluconeogenesis; Phenylalanine, tyrosine and tryptophan biosynthesis; Glyoxylate and dicarboxylate metabolism
